Lipopolysaccharide biosynthesis in unclassified RF39 Mollicutes (metagenomic species pangenome msp_1233)
Subsystem of Gut microbiome atlas model msp_1233, a genome-scale metabolic model of unclassified RF39 Mollicutes (metagenomic species pangenome msp_1233). It holds 3 reactions.
The model file names no subsystems; reactions are grouped by the subsystem or pathway that their identifiers have in BiGG, VMH, KEGG or MetaCyc, so a group may be only a fragment of its pathway.

1. UDP-3-O-acetylglucosamine deacetylase (rxn03146), EC 3.5.1.-
   H2O + UDP-3-O-(beta-hydroxymyristoyl)-N-acetylglucosamine -> Acetate + UDP-3-O-(beta-hydroxymyristoyl)-D-glucosamine  (cytosol)

2. D-glycero-D-manno-heptose 1,7-bisphosphate phosphatase (rxn03919), EC 3.1.-.-
   H2O + D-Glycero-D-manno-heptose1-7-bisphosphate -> Phosphate + H+ + D-Glycero-D-manno-heptose1-phosphate  (cytosol)

3. Endotoxin Synthesis (lauroyl transferase) (rxn06865), EC 2.3.1.-
   kdo2-lipid iva + Dodecanoyl-ACP -> Lauroyl-KDO2-lipid IV(A) + ACP  (cytosol)